One subsystem of Zymoseptoria_brevis_gca_000966595.ASM96659v1-M-810.5470989025257 (icakin/zt-temperature-prothioconazole), a genome-scale metabolic model of Zymoseptoria brevis: 146 reactions and 5 genes.
The model file names no subsystems; reactions are grouped by the subsystem or pathway that their identifiers have in BiGG, VMH, KEGG or MetaCyc, so a group may be only a fragment of its pathway.

1. 3-hydroxyacyl-CoA dehydrogenase (1.1.1.35|1.1.1.211), EC 2.3.1.16
   3-oxo-hexacosanoyl-CoA(4-) + H+ + NADPH(4-) => (S)-3-hydroxyhexacosanoyl-CoA + NADP(3-)  (endoplasmic reticulum)
   Genes: KJY01581 or KJX97320 or KJX93363

2. enoyl-CoA hydratase (4.2.1.17|4.2.1.74), EC 1.1.1.35, 2.3.1.16
   (S)-3-hydroxyhexacosanoyl-CoA => H2O + (2E)-hexacosenoyl-CoA  (endoplasmic reticulum)
   Genes: KJY01581 or KJX97320 or KJX93363

3. 3-hydroxyacyl-CoA dehydrogenase (1.1.1.35|1.1.1.211), EC 2.3.1.16
   3-oxo-docosanoyl-CoA(4-) + H+ + NADPH(4-) => (3S)-3-hydroxy-docosanoyl-CoA(4-) + NADP(3-)  (endoplasmic reticulum)
   Genes: KJY01581 or KJX97320 or KJX93363

4. enoyl-CoA hydratase (4.2.1.17|4.2.1.74)
   (3S)-3-hydroxy-docosanoyl-CoA(4-) => (2E)-docosenoyl-CoA + H2O  (endoplasmic reticulum)
   Genes: KJX98297

5. 3-hydroxyacyl-CoA dehydrogenase (1.1.1.35|1.1.1.211), EC 2.3.1.16
   3-oxo-tetracosanoyl-CoA + H+ + NADPH(4-) => (R)-3-hydroxy-tetracosanoyl-CoA + NADP(3-)  (endoplasmic reticulum)
   Genes: KJY01581 or KJX97320 or KJX93363

6. enoyl-CoA hydratase (4.2.1.17|4.2.1.74)
   (R)-3-hydroxy-tetracosanoyl-CoA => H2O + (2E)-tetracosenoyl-CoA  (endoplasmic reticulum)
   Genes: KJX98297

7. 3-hydroxyacyl-CoA dehydrogenase (1.1.1.35|1.1.1.211), EC 2.3.1.16
   3-oxo-icosanoyl-CoA(4-) + H+ + NADPH(4-) => (R)-3-hydroxy-icosanoyl-CoA(4-) + NADP(3-)  (endoplasmic reticulum)
   Genes: KJY01581 or KJX97320 or KJX93363

8. enoyl-CoA hydratase (4.2.1.17|4.2.1.74), EC 1.1.1.35, 2.3.1.16
   (R)-3-hydroxy-icosanoyl-CoA(4-) => (2E)-icosenoyl-CoA + H2O  (endoplasmic reticulum)
   Genes: KJY01581 or KJX97320 or KJX93363

9. palmitoyl-CoA hydrolase (3.1.2.2|3.1.2.22)
   (3Z)-octenoyl-CoA + H2O => (3Z)-octenoate + coenzyme A(4-) + H+  (mitochondrion)
   Genes: KJY01070

10. 3-ketoacyl-CoA thiolase (2.3.1.16)
   3-oxo-(5Z)-dodecenoyl-CoA + coenzyme A(4-) => acetyl-CoA(4-) + (3Z)-decenoyl-CoA  (mitochondrion)
   Genes: KJY01581 or KJX97320 or KJX93363

11. 3-ketoacyl-CoA thiolase (2.3.1.16)
   3-oxo-(9Z,12Z,15Z)-alpha-Linolenoyl-CoA + coenzyme A(4-) => (7Z,10Z,13Z)-hexadecatrienoyl-CoA + acetyl-CoA(4-)  (mitochondrion)
   Genes: KJY01581 or KJX97320 or KJX93363

12. 3-ketoacyl-CoA thiolase (2.3.1.16)
   3-oxo-(7Z,10Z,13Z)-hexadecatrienoyl-CoA + coenzyme A(4-) => (5Z,8Z,11Z)-tetradecatrienoyl-CoA + acetyl-CoA(4-)  (mitochondrion)
   Genes: KJY01581 or KJX97320 or KJX93363

13. 3-ketoacyl-CoA thiolase (2.3.1.16)
   3-oxo-(6Z,9Z)-dodecadienoyl-CoA + coenzyme A(4-) => acetyl-CoA(4-) + (4Z,7Z)-decadienoyl-CoA  (mitochondrion)
   Genes: KJY01581 or KJX97320 or KJX93363

14. 3-ketoacyl-CoA thiolase (2.3.1.16)
   3-oxo-(7Z)-decenoyl-CoA + coenzyme A(4-) => acetyl-CoA(4-) + (5Z)-octenoyl-CoA + 2 H+  (mitochondrion)
   Genes: KJY01581 or KJX97320 or KJX93363

15. 3-ketoacyl-CoA thiolase (2.3.1.16)
   3-oxo-(9Z,12Z)-Linoleoyl-CoA + coenzyme A(4-) => (7Z,10Z)-hexadecadienoyl-CoA + acetyl-CoA(4-)  (mitochondrion)
   Genes: KJY01581 or KJX97320 or KJX93363

16. 3-ketoacyl-CoA thiolase (2.3.1.16)
   3-oxo-(7Z,10Z)-hexadecadienoyl-CoA + coenzyme A(4-) => (5Z,8Z)-tetradecadienoyl-CoA + acetyl-CoA(4-)  (mitochondrion)
   Genes: KJY01581 or KJX97320 or KJX93363

17. 3-ketoacyl-CoA thiolase (2.3.1.16)
   3-oxo-(5Z,8Z)-tetradecadienoyl-CoA + coenzyme A(4-) + 2 H+ => acetyl-CoA(4-) + (3Z,6Z)-dodecadienoyl-CoA  (mitochondrion)
   Genes: KJY01581 or KJX97320 or KJX93363

18. 3-ketoacyl-CoA thiolase (2.3.1.16)
   3-oxo-(6Z)-dodecenoyl-CoA + coenzyme A(4-) => acetyl-CoA(4-) + (4Z)-decenoyl-CoA  (mitochondrion)
   Genes: KJY01581 or KJX97320 or KJX93363

19. 3-ketoacyl-CoA thiolase (2.3.1.16)
   3-oxo-(5Z,8Z,11Z)-tetradecatrienoyl-CoA + coenzyme A(4-) => acetyl-CoA(4-) + (3Z,6Z,9Z)-dodecatrienoyl-CoA  (mitochondrion)
   Genes: KJY01581 or KJX97320 or KJX93363

20. 3-ketoacyl-CoA thiolase (2.3.1.16)
   3-oxo-(5Z)-octenoyl-CoA + coenzyme A(4-) => acetyl-CoA(4-) + (3Z)-hexenoyl-CoA  (mitochondrion)
   Genes: KJY01581 or KJX97320 or KJX93363

21. 3-ketoacyl-CoA thiolase (2.3.1.16)
   3-oxo-(7Z)-tetradecenoyl-CoA + coenzyme A(4-) => acetyl-CoA(4-) + (5Z)-dodecenoyl-CoA  (mitochondrion)
   Genes: KJY01581 or KJX97320 or KJX93363

22. 3-ketoacyl-CoA thiolase (2.3.1.16)
   3-oxo-(9Z)-palmitoleoyl-CoA + coenzyme A(4-) + 2 H+ => (7Z)-tetradecenoyl-CoA + acetyl-CoA(4-)  (mitochondrion)
   Genes: KJY01581 or KJX97320 or KJX93363

23. 3-ketoacyl-CoA thiolase (2.3.1.16)
   3-oxo-hexanoyl-CoA + coenzyme A(4-) => acetyl-CoA(4-) + butyryl-CoA(4-)  (mitochondrion)
   Genes: KJY01581 or KJX97320 or KJX93363

24. 3-ketoacyl-CoA thiolase (2.3.1.16)
   3-oxo-octanoyl-CoA + coenzyme A(4-) => acetyl-CoA(4-) + hexanoyl-CoA(4-)  (mitochondrion)
   Genes: KJY01581 or KJX97320 or KJX93363

25. 3-ketoacyl-CoA thiolase (2.3.1.16)
   3-oxo-decanoyl-CoA + coenzyme A(4-) => acetyl-CoA(4-) + octanoyl-CoA(4-)  (mitochondrion)
   Genes: KJY01581 or KJX97320 or KJX93363

26. 3-ketoacyl-CoA thiolase (2.3.1.16)
   3-oxo-lauroyl-CoA + coenzyme A(4-) => acetyl-CoA(4-) + decanoyl-CoA  (mitochondrion)
   Genes: KJY01581 or KJX97320 or KJX93363

27. 3-ketoacyl-CoA thiolase (2.3.1.16)
   3-oxo-tetradecanoyl-CoA + coenzyme A(4-) + 2 H+ => acetyl-CoA(4-) + dodecanoyl-CoA  (mitochondrion)
   Genes: KJY01581 or KJX97320 or KJX93363

28. 3-ketoacyl-CoA thiolase (2.3.1.16)
   3-oxo-palmitoyl-CoA + coenzyme A(4-) => acetyl-CoA(4-) + myristoyl-CoA(4-)  (mitochondrion)
   Genes: KJY01581 or KJX97320 or KJX93363

29. 3-ketoacyl-CoA thiolase (2.3.1.16)
   3-oxo-stearoyl-CoA + coenzyme A(4-) => acetyl-CoA(4-) + palmitoyl-CoA(4-)  (mitochondrion)
   Genes: KJY01581 or KJX97320 or KJX93363

30. 3-ketoacyl-CoA thiolase (2.3.1.16)
   3-oxo-(9Z)-octadecenoyl-CoA + coenzyme A(4-) + 2 H+ => (7Z)-hexadecenoyl-CoA + acetyl-CoA(4-)  (mitochondrion)
   Genes: KJY01581 or KJX97320 or KJX93363

31. 3-ketoacyl-CoA thiolase (2.3.1.16)
   3-oxo-(7Z)-hexadecenoyl-CoA + coenzyme A(4-) + 2 H+ => (5Z)-tetradecenoyl-CoA + acetyl-CoA(4-)  (mitochondrion)
   Genes: KJY01581 or KJX97320 or KJX93363

32. 3-ketoacyl-CoA thiolase (2.3.1.16)
   3-oxo-(5Z)-tetradecenoyl-CoA + coenzyme A(4-) => acetyl-CoA(4-) + (3Z)-dodecenoyl-CoA  (mitochondrion)
   Genes: KJY01581 or KJX97320 or KJX93363

33. enoyl-CoA hydratase (4.2.1.17|4.2.1.74), EC 1.1.1.35, 2.3.1.16
   (2E,9Z)-hexadecadienoyl-CoA + H2O => (R)-3-hydroxy-(9Z)-hexadecenoyl-CoA  (mitochondrion)
   Genes: KJY01581 or KJX97320 or KJX93363

34. 3-hydroxyacyl-CoA dehydrogenase (1.1.1.35|1.1.1.211), EC 2.3.1.16
   (R)-3-hydroxy-(9Z)-hexadecenoyl-CoA + NAD(1-) => 3-oxo-(9Z)-palmitoleoyl-CoA + H+ + NADH(2-)  (mitochondrion)
   Genes: KJY01581 or KJX97320 or KJX93363

35. enoyl-CoA hydratase (4.2.1.17|4.2.1.74), EC 1.1.1.35, 2.3.1.16
   (2E,9Z)-hexadecadienoyl-CoA + H2O => (R)-3-hydroxy-(9Z)-hexadecenoyl-CoA  (peroxisome)
   Genes: KJY01581 or KJX97320 or KJX93363

36. 3-hydroxyacyl-CoA dehydrogenase (1.1.1.35|1.1.1.211), EC 2.3.1.16
   (R)-3-hydroxy-(9Z)-hexadecenoyl-CoA + NAD(1-) => 3-oxo-(9Z)-palmitoleoyl-CoA + H+ + NADH(2-)  (peroxisome)
   Genes: KJY01581 or KJX97320 or KJX93363

37. 3-ketoacyl-CoA thiolase (2.3.1.16)
   3-oxo-(9Z)-palmitoleoyl-CoA + coenzyme A(4-) + 2 H+ => (7Z)-tetradecenoyl-CoA + acetyl-CoA(4-)  (peroxisome)
   Genes: KJY01581 or KJX97320 or KJX93363

38. enoyl-CoA hydratase (4.2.1.17|4.2.1.74), EC 1.1.1.35, 2.3.1.16
   (2E,7Z)-tetradecadienoyl-CoA + H2O => (R)-3-hydroxy-(7Z)-tetradecenoyl-CoA  (mitochondrion)
   Genes: KJY01581 or KJX97320 or KJX93363

39. 3-hydroxyacyl-CoA dehydrogenase (1.1.1.35|1.1.1.211), EC 2.3.1.16
   (R)-3-hydroxy-(7Z)-tetradecenoyl-CoA + NAD(1-) => 3-oxo-(7Z)-tetradecenoyl-CoA + H+ + NADH(2-)  (mitochondrion)
   Genes: KJY01581 or KJX97320 or KJX93363

40. enoyl-CoA hydratase (4.2.1.17|4.2.1.74), EC 1.1.1.35, 2.3.1.16
   (2E,7Z)-tetradecadienoyl-CoA + H2O => (R)-3-hydroxy-(7Z)-tetradecenoyl-CoA  (peroxisome)
   Genes: KJY01581 or KJX97320 or KJX93363

41. 3-hydroxyacyl-CoA dehydrogenase (1.1.1.35|1.1.1.211), EC 2.3.1.16
   (R)-3-hydroxy-(7Z)-tetradecenoyl-CoA + NAD(1-) => 3-oxo-(7Z)-tetradecenoyl-CoA + H+ + NADH(2-)  (peroxisome)
   Genes: KJY01581 or KJX97320 or KJX93363

42. 3-ketoacyl-CoA thiolase (2.3.1.16)
   3-oxo-(7Z)-tetradecenoyl-CoA + coenzyme A(4-) => (5Z)-dodecenoyl-CoA + acetyl-CoA(4-)  (peroxisome)
   Genes: KJY01581 or KJX97320 or KJX93363

43. enoyl-CoA hydratase (4.2.1.17|4.2.1.74), EC 1.1.1.35, 2.3.1.16
   (2E,5Z)-dodecadienoyl-CoA + H2O => (R)-3-hydroxy-(5Z)-dodecenoyl-CoA  (mitochondrion)
   Genes: KJY01581 or KJX97320 or KJX93363

44. 3-hydroxyacyl-CoA dehydrogenase (1.1.1.35|1.1.1.211), EC 2.3.1.16
   (R)-3-hydroxy-(5Z)-dodecenoyl-CoA + NAD(1-) => 3-oxo-(5Z)-dodecenoyl-CoA + H+ + NADH(2-)  (mitochondrion)
   Genes: KJY01581 or KJX97320 or KJX93363

45. enoyl-CoA hydratase (4.2.1.17|4.2.1.74), EC 1.1.1.35, 2.3.1.16
   (2E,9Z)-octadecadienoyl-CoA + H2O => (R)-3-hydroxy-(9Z)-octadecenoyl-CoA  (mitochondrion)
   Genes: KJY01581 or KJX97320 or KJX93363

46. long-chain acyl-CoA dehydrogenase (1.3.8.8|1.3.8.7|1.3.8.9), EC 1.1.1.211
   (R)-3-hydroxy-(9Z)-octadecenoyl-CoA + NAD(1-) => 3-oxo-(9Z)-octadecenoyl-CoA + H+ + NADH(2-)  (mitochondrion)

47. enoyl-CoA hydratase (4.2.1.17|4.2.1.74), EC 1.1.1.35, 2.3.1.16
   (2E,7Z)-hexadecadienoyl-CoA + H2O => (R)-3-hydroxy-(7Z)-hexadecenoyl-CoA  (mitochondrion)
   Genes: KJY01581 or KJX97320 or KJX93363

48. 3-hydroxyacyl-CoA dehydrogenase (1.1.1.35|1.1.1.211), EC 2.3.1.16
   (R)-3-hydroxy-(7Z)-hexadecenoyl-CoA + NAD(1-) => 3-oxo-(7Z)-hexadecenoyl-CoA + H+ + NADH(2-)  (mitochondrion)
   Genes: KJY01581 or KJX97320 or KJX93363

49. enoyl-CoA hydratase (4.2.1.17|4.2.1.74), EC 1.1.1.35, 2.3.1.16
   (2E,9Z,12Z,15Z)-alpha-linolenoyl-CoA + H2O + 2 H+ => (R)-3-hydroxy-(9Z,12Z,15Z)-alpha-Linolenoyl-CoA  (mitochondrion)
   Genes: KJY01581 or KJX97320 or KJX93363

50. 3-hydroxyacyl-CoA dehydrogenase (1.1.1.35|1.1.1.211), EC 2.3.1.16
   (R)-3-hydroxy-(9Z,12Z,15Z)-alpha-Linolenoyl-CoA + NAD(1-) => 3-oxo-(9Z,12Z,15Z)-alpha-Linolenoyl-CoA + H+ + NADH(2-)  (mitochondrion)
   Genes: KJY01581 or KJX97320 or KJX93363

51. enoyl-CoA hydratase (4.2.1.17|4.2.1.74), EC 1.1.1.35, 2.3.1.16
   (2E,9Z,12Z,15Z)-alpha-linolenoyl-CoA + H2O + 2 H+ => (R)-3-hydroxy-(9Z,12Z,15Z)-alpha-Linolenoyl-CoA  (peroxisome)
   Genes: KJY01581 or KJX97320 or KJX93363

52. 3-hydroxyacyl-CoA dehydrogenase (1.1.1.35|1.1.1.211), EC 2.3.1.16
   (R)-3-hydroxy-(9Z,12Z,15Z)-alpha-Linolenoyl-CoA + NAD(1-) => 3-oxo-(9Z,12Z,15Z)-alpha-Linolenoyl-CoA + H+ + NADH(2-)  (peroxisome)
   Genes: KJY01581 or KJX97320 or KJX93363

53. 3-ketoacyl-CoA thiolase (2.3.1.16)
   3-oxo-(9Z,12Z,15Z)-alpha-Linolenoyl-CoA + coenzyme A(4-) => (7Z,10Z,13Z)-hexadecatrienoyl-CoA + acetyl-CoA(4-)  (peroxisome)
   Genes: KJY01581 or KJX97320 or KJX93363

54. enoyl-CoA hydratase (4.2.1.17|4.2.1.74), EC 1.1.1.35, 2.3.1.16
   (2E,7Z,10Z,13Z)-hexadecatetraenoyl-CoA + H2O => (R)-3-hydroxy-(7Z,10Z,13Z)-hexadecatrienoyl-CoA  (mitochondrion)
   Genes: KJY01581 or KJX97320 or KJX93363

55. 3-hydroxyacyl-CoA dehydrogenase (1.1.1.35|1.1.1.211), EC 2.3.1.16
   (R)-3-hydroxy-(7Z,10Z,13Z)-hexadecatrienoyl-CoA + NAD(1-) => 3-oxo-(7Z,10Z,13Z)-hexadecatrienoyl-CoA + H+ + NADH(2-)  (mitochondrion)
   Genes: KJY01581 or KJX97320 or KJX93363

56. enoyl-CoA hydratase (4.2.1.17|4.2.1.74), EC 1.1.1.35, 2.3.1.16
   (2E,7Z,10Z,13Z)-hexadecatetraenoyl-CoA + H2O => (R)-3-hydroxy-(7Z,10Z,13Z)-hexadecatrienoyl-CoA  (peroxisome)
   Genes: KJY01581 or KJX97320 or KJX93363

57. 3-hydroxyacyl-CoA dehydrogenase (1.1.1.35|1.1.1.211), EC 2.3.1.16
   (R)-3-hydroxy-(7Z,10Z,13Z)-hexadecatrienoyl-CoA + NAD(1-) => 3-oxo-(7Z,10Z,13Z)-hexadecatrienoyl-CoA + H+ + NADH(2-)  (peroxisome)
   Genes: KJY01581 or KJX97320 or KJX93363

58. 3-ketoacyl-CoA thiolase (2.3.1.16)
   3-oxo-(7Z,10Z,13Z)-hexadecatrienoyl-CoA + coenzyme A(4-) => (5Z,8Z,11Z)-tetradecatrienoyl-CoA + acetyl-CoA(4-)  (peroxisome)
   Genes: KJY01581 or KJX97320 or KJX93363

59. enoyl-CoA hydratase (4.2.1.17|4.2.1.74), EC 1.1.1.35, 2.3.1.16
   (2E,8Z,11Z)-tetradecatrienoyl-CoA + H2O => (R)-3-hydroxy-(8Z,11Z)-tetradecadienoyl-CoA  (peroxisome)
   Genes: KJY01581 or KJX97320 or KJX93363

60. 3-hydroxyacyl-CoA dehydrogenase (1.1.1.35|1.1.1.211), EC 2.3.1.16
   (R)-3-hydroxy-(8Z,11Z)-tetradecadienoyl-CoA + NAD(1-) + H+ => 3-oxo-(8Z,11Z)-tetradecadienoyl-CoA + NADH(2-)  (peroxisome)
   Genes: KJY01581 or KJX97320 or KJX93363

61. 3-ketoacyl-CoA thiolase (2.3.1.16)
   3-oxo-(8Z,11Z)-tetradecadienoyl-CoA + coenzyme A(4-) => acetyl-CoA(4-) + (6Z,9Z)-dodecadienoyl-CoA + 2 H+  (peroxisome)
   Genes: KJY01581 or KJX97320 or KJX93363

62. enoyl-CoA hydratase (4.2.1.17|4.2.1.74), EC 1.1.1.35, 2.3.1.16
   (2E,6Z,9Z)-dodecatrienoyl-CoA + H2O => (R)-3-hydroxy-(6Z,9Z)-dodecadienoyl-CoA  (mitochondrion)
   Genes: KJY01581 or KJX97320 or KJX93363

63. 3-hydroxyacyl-CoA dehydrogenase (1.1.1.35|1.1.1.211), EC 2.3.1.16
   (R)-3-hydroxy-(6Z,9Z)-dodecadienoyl-CoA + NAD(1-) + H+ => 3-oxo-(6Z,9Z)-dodecadienoyl-CoA + NADH(2-)  (mitochondrion)
   Genes: KJY01581 or KJX97320 or KJX93363

64. enoyl-CoA hydratase (4.2.1.17|4.2.1.74), EC 1.1.1.35, 2.3.1.16
   (2E,6Z,9Z)-dodecatrienoyl-CoA + H2O => (R)-3-hydroxy-(6Z,9Z)-dodecadienoyl-CoA  (peroxisome)
   Genes: KJY01581 or KJX97320 or KJX93363

65. 3-hydroxyacyl-CoA dehydrogenase (1.1.1.35|1.1.1.211), EC 2.3.1.16
   (R)-3-hydroxy-(6Z,9Z)-dodecadienoyl-CoA + NAD(1-) + H+ => 3-oxo-(6Z,9Z)-dodecadienoyl-CoA + NADH(2-)  (peroxisome)
   Genes: KJY01581 or KJX97320 or KJX93363

66. 3-ketoacyl-CoA thiolase (2.3.1.16)
   3-oxo-(6Z,9Z)-dodecadienoyl-CoA + coenzyme A(4-) => acetyl-CoA(4-) + (4Z,7Z)-decadienoyl-CoA  (peroxisome)
   Genes: KJY01581 or KJX97320 or KJX93363

67. enoyl-CoA hydratase (4.2.1.17|4.2.1.74), EC 1.1.1.35, 2.3.1.16
   (2E,7Z)-decadienoyl-CoA + H2O => (R)-3-hydroxy-(7Z)-decenoyl-CoA  (mitochondrion)
   Genes: KJY01581 or KJX97320 or KJX93363

68. 3-hydroxyacyl-CoA dehydrogenase (1.1.1.35|1.1.1.211), EC 2.3.1.16
   (R)-3-hydroxy-(7Z)-decenoyl-CoA + NAD(1-) => 3-oxo-(7Z)-decenoyl-CoA + H+ + NADH(2-)  (mitochondrion)
   Genes: KJY01581 or KJX97320 or KJX93363

69. enoyl-CoA hydratase (4.2.1.17|4.2.1.74), EC 1.1.1.35, 2.3.1.16
   (2E,7Z)-decadienoyl-CoA + H2O => (R)-3-hydroxy-(7Z)-decenoyl-CoA  (peroxisome)
   Genes: KJY01581 or KJX97320 or KJX93363

70. 3-hydroxyacyl-CoA dehydrogenase (1.1.1.35|1.1.1.211), EC 2.3.1.16
   (R)-3-hydroxy-(7Z)-decenoyl-CoA + NAD(1-) => 3-oxo-(7Z)-decenoyl-CoA + H+ + NADH(2-)  (peroxisome)
   Genes: KJY01581 or KJX97320 or KJX93363

71. 3-ketoacyl-CoA thiolase (2.3.1.16)
   3-oxo-(7Z)-decenoyl-CoA + coenzyme A(4-) => acetyl-CoA(4-) + (5Z)-octenoyl-CoA + 2 H+  (peroxisome)
   Genes: KJY01581 or KJX97320 or KJX93363

72. enoyl-CoA hydratase (4.2.1.17|4.2.1.74), EC 1.1.1.35, 2.3.1.16
   (2E,9Z,12Z)-linoleoyl-CoA + H2O => (R)-3-hydroxy-(9Z,12Z)-Linoleoyl-CoA  (mitochondrion)
   Genes: KJY01581 or KJX97320 or KJX93363

73. 3-hydroxyacyl-CoA dehydrogenase (1.1.1.35|1.1.1.211), EC 2.3.1.16
   (R)-3-hydroxy-(9Z,12Z)-Linoleoyl-CoA + NAD(1-) => 3-oxo-(9Z,12Z)-Linoleoyl-CoA + H+ + NADH(2-)  (mitochondrion)
   Genes: KJY01581 or KJX97320 or KJX93363

74. enoyl-CoA hydratase (4.2.1.17|4.2.1.74), EC 1.1.1.35, 2.3.1.16
   (2E,9Z,12Z)-linoleoyl-CoA + H2O => (R)-3-hydroxy-(9Z,12Z)-Linoleoyl-CoA  (peroxisome)
   Genes: KJY01581 or KJX97320 or KJX93363

75. 3-hydroxyacyl-CoA dehydrogenase (1.1.1.35|1.1.1.211), EC 2.3.1.16
   (R)-3-hydroxy-(9Z,12Z)-Linoleoyl-CoA + NAD(1-) => 3-oxo-(9Z,12Z)-Linoleoyl-CoA + H+ + NADH(2-)  (peroxisome)
   Genes: KJY01581 or KJX97320 or KJX93363

76. 3-ketoacyl-CoA thiolase (2.3.1.16)
   3-oxo-(9Z,12Z)-Linoleoyl-CoA + coenzyme A(4-) => (7Z,10Z)-hexadecadienoyl-CoA + acetyl-CoA(4-)  (peroxisome)
   Genes: KJY01581 or KJX97320 or KJX93363

77. enoyl-CoA hydratase (4.2.1.17|4.2.1.74), EC 1.1.1.35, 2.3.1.16
   (2E,7Z,10Z)-hexadecatrienoyl-CoA + H2O => (R)-3-hydroxy-(7Z,10Z)-hexadecadienoyl-CoA  (mitochondrion)
   Genes: KJY01581 or KJX97320 or KJX93363

78. 3-hydroxyacyl-CoA dehydrogenase (1.1.1.35|1.1.1.211), EC 2.3.1.16
   (R)-3-hydroxy-(7Z,10Z)-hexadecadienoyl-CoA + NAD(1-) => 3-oxo-(7Z,10Z)-hexadecadienoyl-CoA + H+ + NADH(2-)  (mitochondrion)
   Genes: KJY01581 or KJX97320 or KJX93363

79. enoyl-CoA hydratase (4.2.1.17|4.2.1.74), EC 1.1.1.35, 2.3.1.16
   (2E,7Z,10Z)-hexadecatrienoyl-CoA + H2O => (R)-3-hydroxy-(7Z,10Z)-hexadecadienoyl-CoA  (peroxisome)
   Genes: KJY01581 or KJX97320 or KJX93363

80. 3-hydroxyacyl-CoA dehydrogenase (1.1.1.35|1.1.1.211), EC 2.3.1.16
   (R)-3-hydroxy-(7Z,10Z)-hexadecadienoyl-CoA + NAD(1-) => 3-oxo-(7Z,10Z)-hexadecadienoyl-CoA + H+ + NADH(2-)  (peroxisome)
   Genes: KJY01581 or KJX97320 or KJX93363

81. 3-ketoacyl-CoA thiolase (2.3.1.16)
   3-oxo-(7Z,10Z)-hexadecadienoyl-CoA + coenzyme A(4-) => (5Z,8Z)-tetradecadienoyl-CoA + acetyl-CoA(4-)  (peroxisome)
   Genes: KJY01581 or KJX97320 or KJX93363

82. enoyl-CoA hydratase (4.2.1.17|4.2.1.74), EC 1.1.1.35, 2.3.1.16
   (2E,5Z,8Z)-tetradecatrienoyl-CoA + H2O => (R)-3-hydroxy-(5Z,8Z)-tetradecadienoyl-CoA  (mitochondrion)
   Genes: KJY01581 or KJX97320 or KJX93363

83. 3-hydroxyacyl-CoA dehydrogenase (1.1.1.35|1.1.1.211), EC 2.3.1.16
   (R)-3-hydroxy-(5Z,8Z)-tetradecadienoyl-CoA + NAD(1-) => 3-oxo-(5Z,8Z)-tetradecadienoyl-CoA + H+ + NADH(2-)  (mitochondrion)
   Genes: KJY01581 or KJX97320 or KJX93363

84. enoyl-CoA hydratase (4.2.1.17|4.2.1.74), EC 1.1.1.35, 2.3.1.16
   (2E,6Z)-dodecadienoyl-CoA + H2O => (R)-3-hydroxy-(6Z)-dodecenoyl-CoA  (mitochondrion)
   Genes: KJY01581 or KJX97320 or KJX93363

85. 3-hydroxyacyl-CoA dehydrogenase (1.1.1.35|1.1.1.211), EC 2.3.1.16
   (R)-3-hydroxy-(6Z)-dodecenoyl-CoA + NAD(1-) => 3-oxo-(6Z)-dodecenoyl-CoA + H+ + NADH(2-)  (mitochondrion)
   Genes: KJY01581 or KJX97320 or KJX93363

86. enoyl-CoA hydratase (4.2.1.17|4.2.1.74), EC 1.1.1.35, 2.3.1.16
   (2E,6Z)-dodecadienoyl-CoA + H2O => (R)-3-hydroxy-(6Z)-dodecenoyl-CoA  (peroxisome)
   Genes: KJY01581 or KJX97320 or KJX93363

87. 3-hydroxyacyl-CoA dehydrogenase (1.1.1.35|1.1.1.211), EC 2.3.1.16
   (R)-3-hydroxy-(6Z)-dodecenoyl-CoA + NAD(1-) => 3-oxo-(6Z)-dodecenoyl-CoA + H+ + NADH(2-)  (peroxisome)
   Genes: KJY01581 or KJX97320 or KJX93363

88. 3-ketoacyl-CoA thiolase (2.3.1.16)
   3-oxo-(6Z)-dodecenoyl-CoA + coenzyme A(4-) => acetyl-CoA(4-) + (4Z)-decenoyl-CoA  (peroxisome)
   Genes: KJY01581 or KJX97320 or KJX93363

89. enoyl-CoA hydratase (4.2.1.17|4.2.1.74), EC 1.1.1.35, 2.3.1.16
   (2E,8Z)-tetradecadienoyl-CoA + H2O => (R)-3-hydroxy-(8Z)-tetradecenoyl-CoA  (peroxisome)
   Genes: KJY01581 or KJX97320 or KJX93363

90. 3-hydroxyacyl-CoA dehydrogenase (1.1.1.35|1.1.1.211), EC 2.3.1.16
   (R)-3-hydroxy-(8Z)-tetradecenoyl-CoA + NAD(1-) => 3-oxo-(8Z)-tetradecenoyl-CoA + H+ + NADH(2-)  (peroxisome)
   Genes: KJY01581 or KJX97320 or KJX93363

91. 3-ketoacyl-CoA thiolase (2.3.1.16)
   3-oxo-(8Z)-tetradecenoyl-CoA + coenzyme A(4-) => acetyl-CoA(4-) + (6Z)-dodecenoyl-CoA  (peroxisome)
   Genes: KJY01581 or KJX97320 or KJX93363

92. enoyl-CoA hydratase (4.2.1.17|4.2.1.74), EC 1.1.1.35, 2.3.1.16
   (2E,5Z,8Z,11Z)-tetradecatetraenoyl-CoA + H2O => (R)-3-hydroxy-(5Z,8Z,11Z)-tetradecatrienoyl-CoA  (mitochondrion)
   Genes: KJY01581 or KJX97320 or KJX93363

93. 3-hydroxyacyl-CoA dehydrogenase (1.1.1.35|1.1.1.211), EC 2.3.1.16
   (R)-3-hydroxy-(5Z,8Z,11Z)-tetradecatrienoyl-CoA + NAD(1-) => 3-oxo-(5Z,8Z,11Z)-tetradecatrienoyl-CoA + NADH(2-)  (mitochondrion)
   Genes: KJY01581 or KJX97320 or KJX93363

94. enoyl-CoA hydratase (4.2.1.17|4.2.1.74), EC 1.1.1.35, 2.3.1.16
   (2E,5Z)-octadienoyl-CoA + H2O + 2 H+ => (R)-3-hydroxy-(5Z)-octenoyl-CoA  (mitochondrion)
   Genes: KJY01581 or KJX97320 or KJX93363

95. 3-hydroxyacyl-CoA dehydrogenase (1.1.1.35|1.1.1.211), EC 2.3.1.16
   (R)-3-hydroxy-(5Z)-octenoyl-CoA + NAD(1-) => 3-oxo-(5Z)-octenoyl-CoA + 3 H+ + NADH(2-)  (mitochondrion)
   Genes: KJY01581 or KJX97320 or KJX93363

96. enoyl-CoA hydratase (4.2.1.17|4.2.1.74), EC 1.1.1.35, 2.3.1.16
   (2E,5Z)-tetradecadienoyl-CoA + H2O => (R)-3-hydroxy-(5Z)-tetradecenoyl-CoA  (mitochondrion)
   Genes: KJY01581 or KJX97320 or KJX93363

97. 3-hydroxyacyl-CoA dehydrogenase (1.1.1.35|1.1.1.211), EC 2.3.1.16
   (R)-3-hydroxy-(5Z)-tetradecenoyl-CoA + NAD(1-) => 3-oxo-(5Z)-tetradecenoyl-CoA + H+ + NADH(2-)  (mitochondrion)
   Genes: KJY01581 or KJX97320 or KJX93363

98. enoyl-CoA hydratase (4.2.1.17|4.2.1.74), EC 1.1.1.35, 2.3.1.16
   H2O + (2E)-hexacosenoyl-CoA => (R)-3-hydroxy-hexacosanoyl-CoA  (peroxisome)
   Genes: KJY01581 or KJX97320 or KJX93363

99. 3-hydroxyacyl-CoA dehydrogenase (1.1.1.35|1.1.1.211), EC 2.3.1.16
   (R)-3-hydroxy-hexacosanoyl-CoA + NAD(1-) => 3-oxo-hexacosanoyl-CoA(4-) + H+ + NADH(2-)  (peroxisome)
   Genes: KJY01581 or KJX97320 or KJX93363

100. 3-ketoacyl-CoA thiolase (2.3.1.16)
   3-oxo-hexacosanoyl-CoA(4-) + coenzyme A(4-) => acetyl-CoA(4-) + tetracosanoyl-CoA  (peroxisome)
   Genes: KJY01581 or KJX97320 or KJX93363

101. enoyl-CoA hydratase (4.2.1.17|4.2.1.74), EC 1.1.1.35, 2.3.1.16
   (2E)-crotonoyl-CoA + H2O => (R)-3-hydroxy-butanoyl-CoA  (peroxisome)
   Genes: KJY01581 or KJX97320 or KJX93363

102. enoyl-CoA hydratase (4.2.1.17|4.2.1.74), EC 1.1.1.35, 2.3.1.16
   (2E)-icosenoyl-CoA + H2O => (R)-3-hydroxy-icosanoyl-CoA(4-)  (peroxisome)
   Genes: KJY01581 or KJX97320 or KJX93363

103. 3-hydroxyacyl-CoA dehydrogenase (1.1.1.35|1.1.1.211), EC 2.3.1.16
   (R)-3-hydroxy-icosanoyl-CoA(4-) + NAD(1-) => 3-oxo-icosanoyl-CoA(4-) + H+ + NADH(2-)  (peroxisome)
   Genes: KJY01581 or KJX97320 or KJX93363

104. 3-ketoacyl-CoA thiolase (2.3.1.16)
   3-oxo-icosanoyl-CoA(4-) + coenzyme A(4-) => acetyl-CoA(4-) + stearoyl-CoA(4-)  (peroxisome)
   Genes: KJY01581 or KJX97320 or KJX93363

105. enoyl-CoA hydratase (4.2.1.17|4.2.1.74), EC 1.1.1.35, 2.3.1.16
   (2E)-hexenoyl-CoA + H2O => (R)-3-hydroxy-hexanoyl-CoA  (mitochondrion)
   Genes: KJY01581 or KJX97320 or KJX93363

106. 3-hydroxyacyl-CoA dehydrogenase (1.1.1.35|1.1.1.211), EC 2.3.1.16
   (R)-3-hydroxy-hexanoyl-CoA + NAD(1-) => 3-oxo-hexanoyl-CoA + H+ + NADH(2-)  (mitochondrion)
   Genes: KJY01581 or KJX97320 or KJX93363

107. enoyl-CoA hydratase (4.2.1.17|4.2.1.74), EC 1.1.1.35, 2.3.1.16
   (2E)-hexenoyl-CoA + H2O => (R)-3-hydroxy-hexanoyl-CoA  (peroxisome)
   Genes: KJY01581 or KJX97320 or KJX93363

108. 3-hydroxyacyl-CoA dehydrogenase (1.1.1.35|1.1.1.211), EC 2.3.1.16
   (R)-3-hydroxy-hexanoyl-CoA + NAD(1-) => 3-oxo-hexanoyl-CoA + H+ + NADH(2-)  (peroxisome)
   Genes: KJY01581 or KJX97320 or KJX93363

109. 3-ketoacyl-CoA thiolase (2.3.1.16)
   3-oxo-hexanoyl-CoA + coenzyme A(4-) => acetyl-CoA(4-) + butyryl-CoA(4-)  (peroxisome)
   Genes: KJY01581 or KJX97320 or KJX93363

110. enoyl-CoA hydratase (4.2.1.17|4.2.1.74), EC 1.1.1.35, 2.3.1.16
   (2E)-octenoyl-CoA + H2O + 2 H+ => (R)-3-hydroxy-octanoyl-CoA  (mitochondrion)
   Genes: KJY01581 or KJX97320 or KJX93363

111. 3-hydroxyacyl-CoA dehydrogenase (1.1.1.35|1.1.1.211), EC 2.3.1.16
   (R)-3-hydroxy-octanoyl-CoA + NAD(1-) => 3-oxo-octanoyl-CoA + 3 H+ + NADH(2-)  (mitochondrion)
   Genes: KJY01581 or KJX97320 or KJX93363

112. enoyl-CoA hydratase (4.2.1.17|4.2.1.74), EC 1.1.1.35, 2.3.1.16
   H2O + (2E)-octenoyl-CoA + 2 H+ => (R)-3-hydroxy-octanoyl-CoA  (peroxisome)
   Genes: KJY01581 or KJX97320 or KJX93363

113. 3-hydroxyacyl-CoA dehydrogenase (1.1.1.35|1.1.1.211), EC 2.3.1.16
   (R)-3-hydroxy-octanoyl-CoA + NAD(1-) => 3-oxo-octanoyl-CoA + 3 H+ + NADH(2-)  (peroxisome)
   Genes: KJY01581 or KJX97320 or KJX93363

114. 3-ketoacyl-CoA thiolase (2.3.1.16)
   3-oxo-octanoyl-CoA + coenzyme A(4-) => acetyl-CoA(4-) + hexanoyl-CoA(4-)  (peroxisome)
   Genes: KJY01581 or KJX97320 or KJX93363

115. enoyl-CoA hydratase (4.2.1.17|4.2.1.74), EC 1.1.1.35, 2.3.1.16
   (2E)-decenoyl-CoA + H2O => (R)-3-hydroxy-decanoyl-CoA  (mitochondrion)
   Genes: KJY01581 or KJX97320 or KJX93363

116. 3-hydroxyacyl-CoA dehydrogenase (1.1.1.35|1.1.1.211), EC 2.3.1.16
   (R)-3-hydroxy-decanoyl-CoA + NAD(1-) => 3-oxo-decanoyl-CoA + H+ + NADH(2-)  (mitochondrion)
   Genes: KJY01581 or KJX97320 or KJX93363

117. enoyl-CoA hydratase (4.2.1.17|4.2.1.74), EC 1.1.1.35, 2.3.1.16
   (2E)-decenoyl-CoA + H2O => (R)-3-hydroxy-decanoyl-CoA  (peroxisome)
   Genes: KJY01581 or KJX97320 or KJX93363

118. 3-hydroxyacyl-CoA dehydrogenase (1.1.1.35|1.1.1.211), EC 2.3.1.16
   (R)-3-hydroxy-decanoyl-CoA + NAD(1-) => 3-oxo-decanoyl-CoA + H+ + NADH(2-)  (peroxisome)
   Genes: KJY01581 or KJX97320 or KJX93363

119. 3-ketoacyl-CoA thiolase (2.3.1.16)
   3-oxo-decanoyl-CoA + coenzyme A(4-) => acetyl-CoA(4-) + octanoyl-CoA(4-)  (peroxisome)
   Genes: KJY01581 or KJX97320 or KJX93363

120. enoyl-CoA hydratase (4.2.1.17|4.2.1.74), EC 1.1.1.35, 2.3.1.16
   (2E)-dodecenoyl-CoA + H2O + 2 H+ => (R)-3-hydroxy-lauroyl-CoA  (mitochondrion)
   Genes: KJY01581 or KJX97320 or KJX93363

121. 3-hydroxyacyl-CoA dehydrogenase (1.1.1.35|1.1.1.211), EC 2.3.1.16
   (R)-3-hydroxy-lauroyl-CoA + NAD(1-) => 3-oxo-lauroyl-CoA + H+ + NADH(2-)  (mitochondrion)
   Genes: KJY01581 or KJX97320 or KJX93363

122. enoyl-CoA hydratase (4.2.1.17|4.2.1.74), EC 1.1.1.35, 2.3.1.16
   (2E)-dodecenoyl-CoA + H2O + 2 H+ => (R)-3-hydroxy-lauroyl-CoA  (peroxisome)
   Genes: KJY01581 or KJX97320 or KJX93363

123. 3-hydroxyacyl-CoA dehydrogenase (1.1.1.35|1.1.1.211), EC 2.3.1.16
   (R)-3-hydroxy-lauroyl-CoA + NAD(1-) => 3-oxo-lauroyl-CoA + H+ + NADH(2-)  (peroxisome)
   Genes: KJY01581 or KJX97320 or KJX93363

124. 3-ketoacyl-CoA thiolase (2.3.1.16)
   3-oxo-lauroyl-CoA + coenzyme A(4-) => acetyl-CoA(4-) + decanoyl-CoA  (peroxisome)
   Genes: KJY01581 or KJX97320 or KJX93363

125. enoyl-CoA hydratase (4.2.1.17|4.2.1.74), EC 1.1.1.35, 2.3.1.16
   H2O + (2E)-tetradecenoyl-CoA => (S)-3-hydroxytetradecanoyl-CoA  (mitochondrion)
   Genes: KJY01581 or KJX97320 or KJX93363

126. 3-hydroxyacyl-CoA dehydrogenase (1.1.1.35|1.1.1.211), EC 2.3.1.16
   (S)-3-hydroxytetradecanoyl-CoA + NAD(1-) => 3-oxo-tetradecanoyl-CoA + H+ + NADH(2-)  (mitochondrion)
   Genes: KJY01581 or KJX97320 or KJX93363

127. enoyl-CoA hydratase (4.2.1.17|4.2.1.74), EC 1.1.1.35, 2.3.1.16
   H2O + (2E)-tetradecenoyl-CoA => (S)-3-hydroxytetradecanoyl-CoA  (peroxisome)
   Genes: KJY01581 or KJX97320 or KJX93363

128. 3-hydroxyacyl-CoA dehydrogenase (1.1.1.35|1.1.1.211), EC 2.3.1.16
   (S)-3-hydroxytetradecanoyl-CoA + NAD(1-) => 3-oxo-tetradecanoyl-CoA + H+ + NADH(2-)  (peroxisome)
   Genes: KJY01581 or KJX97320 or KJX93363

129. 3-ketoacyl-CoA thiolase (2.3.1.16)
   3-oxo-tetradecanoyl-CoA + coenzyme A(4-) + 2 H+ => acetyl-CoA(4-) + dodecanoyl-CoA  (peroxisome)
   Genes: KJY01581 or KJX97320 or KJX93363

130. enoyl-CoA hydratase (4.2.1.17|4.2.1.74), EC 1.1.1.35, 2.3.1.16
   (2E)-hexadecenoyl-CoA + H2O => (R)-3-hydroxy-palmitoyl-CoA  (mitochondrion)
   Genes: KJY01581 or KJX97320 or KJX93363

131. 3-hydroxyacyl-CoA dehydrogenase (1.1.1.35|1.1.1.211), EC 2.3.1.16
   (R)-3-hydroxy-palmitoyl-CoA + NAD(1-) => 3-oxo-palmitoyl-CoA + H+ + NADH(2-)  (mitochondrion)
   Genes: KJY01581 or KJX97320 or KJX93363

132. enoyl-CoA hydratase (4.2.1.17|4.2.1.74), EC 1.1.1.35, 2.3.1.16
   H2O + (2E)-hexadecenoyl-CoA => (R)-3-hydroxy-palmitoyl-CoA  (peroxisome)
   Genes: KJY01581 or KJX97320 or KJX93363

133. 3-hydroxyacyl-CoA dehydrogenase (1.1.1.35|1.1.1.211), EC 2.3.1.16
   (R)-3-hydroxy-palmitoyl-CoA + NAD(1-) => 3-oxo-palmitoyl-CoA + H+ + NADH(2-)  (peroxisome)
   Genes: KJY01581 or KJX97320 or KJX93363

134. 3-ketoacyl-CoA thiolase (2.3.1.16)
   3-oxo-palmitoyl-CoA + coenzyme A(4-) => acetyl-CoA(4-) + myristoyl-CoA(4-)  (peroxisome)
   Genes: KJY01581 or KJX97320 or KJX93363

135. enoyl-CoA hydratase (4.2.1.17|4.2.1.74), EC 1.1.1.35, 2.3.1.16
   H2O + (2E)-octadecenoyl-CoA => (R)-3-hydroxy-stearoyl-CoA  (mitochondrion)
   Genes: KJY01581 or KJX97320 or KJX93363

136. 3-hydroxyacyl-CoA dehydrogenase (1.1.1.35|1.1.1.211), EC 2.3.1.16
   (R)-3-hydroxy-stearoyl-CoA + NAD(1-) => 3-oxo-stearoyl-CoA + H+ + NADH(2-)  (mitochondrion)
   Genes: KJY01581 or KJX97320 or KJX93363

137. enoyl-CoA hydratase (4.2.1.17|4.2.1.74), EC 1.1.1.35, 2.3.1.16
   H2O + (2E)-octadecenoyl-CoA => (R)-3-hydroxy-stearoyl-CoA  (peroxisome)
   Genes: KJY01581 or KJX97320 or KJX93363

138. 3-hydroxyacyl-CoA dehydrogenase (1.1.1.35|1.1.1.211), EC 2.3.1.16
   (R)-3-hydroxy-stearoyl-CoA + NAD(1-) => 3-oxo-stearoyl-CoA + H+ + NADH(2-)  (peroxisome)
   Genes: KJY01581 or KJX97320 or KJX93363

139. 3-ketoacyl-CoA thiolase (2.3.1.16)
   3-oxo-stearoyl-CoA + coenzyme A(4-) => acetyl-CoA(4-) + palmitoyl-CoA(4-)  (peroxisome)
   Genes: KJY01581 or KJX97320 or KJX93363

140. palmitoyl-CoA hydrolase (3.1.2.2|3.1.2.22)
   H2O + palmitoyl-CoA(4-) => coenzyme A(4-) + H+ + palmitate  (peroxisome)
   Genes: KJY01070

141. 3-ketoacyl-CoA thiolase (2.3.1.16)
   3-oxo-docosanoyl-CoA(4-) + coenzyme A(4-) => acetyl-CoA(4-) + icosanoyl-CoA(4-)  (peroxisome)
   Genes: KJY01581 or KJX97320 or KJX93363

142. 3-ketoacyl-CoA thiolase (2.3.1.16)
   3-oxo-tetracosanoyl-CoA + coenzyme A(4-) => acetyl-CoA(4-) + behenoyl-CoA(4-)  (peroxisome)
   Genes: KJY01581 or KJX97320 or KJX93363

143. enoyl-CoA hydratase (4.2.1.17|4.2.1.74)
   (2E)-docosenoyl-CoA + H2O => (3S)-3-hydroxy-docosanoyl-CoA(4-)  (peroxisome)
   Genes: KJX98297

144. 3-hydroxyacyl-CoA dehydrogenase (1.1.1.35|1.1.1.211), EC 2.3.1.16
   (3S)-3-hydroxy-docosanoyl-CoA(4-) + NAD(1-) => 3-oxo-docosanoyl-CoA(4-) + H+ + NADH(2-)  (peroxisome)
   Genes: KJY01581 or KJX97320 or KJX93363

145. enoyl-CoA hydratase (4.2.1.17|4.2.1.74)
   H2O + (2E)-tetracosenoyl-CoA => (R)-3-hydroxy-tetracosanoyl-CoA  (peroxisome)
   Genes: KJX98297

146. 3-hydroxyacyl-CoA dehydrogenase (1.1.1.35|1.1.1.211), EC 2.3.1.16
   (R)-3-hydroxy-tetracosanoyl-CoA + NAD(1-) => 3-oxo-tetracosanoyl-CoA + H+ + NADH(2-)  (peroxisome)
   Genes: KJY01581 or KJX97320 or KJX93363

Subsystem: Fatty acid elongation